Organism: Ananas comosus
Source: MapMan bin assignment (PLAZA 5.0)

Genes assigned to this bin (1):
- Aco023621

MapMan bin: RNA processing > organelle machinery > ribonuclease activities > endoribonuclease (RNase E)
Identifier: 16.11.1.3
Parent bin: RNA processing > organelle machinery > ribonuclease activities
